Gut microbiome atlas model msp_0068: Streptomycin biosynthesis
Organism: [Eubacterium] rectale (metagenomic species pangenome msp_0068)
7 reactions.
The model file names no subsystems; reactions are grouped by the subsystem or pathway that their identifiers have in BiGG, VMH, KEGG or MetaCyc, so a group may be only a fragment of its pathway.

- ATP + D-Glucose => ADP + D-glucose-6-phosphate in the cytosol. ATP:D-glucose 6-phosphotransferase (EC 2.7.1.1, 2.7.1.2), no gene assigned.
- NADH + H+ + 2-Inosose => NAD + L-Inositol in the cytosol. myo-Inositol:NAD+ 2-oxidoreductase (EC 1.1.1.18), no gene assigned.
- H2O + Inositol 3-phosphate => Phosphate + H+ + L-Inositol in the cytosol. 1D-myo-Inositol 3-phosphate phosphahydrolase (EC 3.1.3.25), no gene assigned.
- Glucose-1-phosphate + TTP <=> PPi + dTDPglucose in the cytosol. dTTP:alpha-D-glucose-1-phosphate thymidylyltransferase (EC 2.7.7.24, 2.7.7.33), no gene assigned.
- dTDPglucose => H2O + dTDP-4-oxo-6-deoxy-D-glucose in the cytosol. dTDPglucose 4,6-hydro-lyase (EC 4.2.1.46), no gene assigned.
- dTDP-4-oxo-6-deoxy-D-glucose <=> dTDP-4-oxo-L-rhamnose in the cytosol. dTDP-4-dehydro-6-deoxy-D-glucose 3,5-epimerase (EC 5.1.3.13), no gene assigned.
- NADPH + H+ + dTDP-4-oxo-L-rhamnose => NADP + dTDP-rhamnose in the cytosol. dTDP-6-deoxy-L-mannose:NADP+ 4-oxidoreductase (EC 1.1.1.133), no gene assigned.